Hydrogen sulfide biosynthesis in Colletotrichum shisoi

Class: Sulfur metabolism. Proteins placed by automatic annotation (unreviewed entries).

Sub-pathway: sulfite from sulfate
Step 2 of 3: adenylyl-sulfate kinase (EC 2.7.1.25). Genes: MET14 (CSHISOI_02931, A0A5Q4C096)
  adenosine 5'-phosphosulfate + ATP = 3'-phosphoadenylyl sulfate + ADP + H(+) [RHEA:24152]
